Organism: Trifolium pratense
Source: MapMan bin assignment (PLAZA 5.0)

Genes assigned to this bin (1):
- TPR.G3122

MapMan bin: Vesicle trafficking > post-Golgi trafficking > clathrin coated vesicle (CCV) machinery > TPLATE cargo co-adaptor complex > component CAP1/ECA4
Identifier: 22.3.1.7.6
Parent bin: Vesicle trafficking > post-Golgi trafficking > clathrin coated vesicle (CCV) machinery > TPLATE cargo co-adaptor complex
